One subsystem of AGORA2 Kingella denitrificans ATCC 33394, a genome-scale metabolic model of Kingella denitrificans ATCC 33394, version 2.01: 11 reactions and 12 genes.
Reactions are grouped by the subsystem they have in other AGORA2 strains.

- D-Erythrose 4-phosphate + H2O + Phosphoenolpyruvate → 2-Dehydro-3-deoxy-D-arabino-heptonate 7-phosphate + phosphate in the cytoplasm. 3-deoxy-D-arabino-heptulosonate 7-phosphate synthetase (EC 4.1.2.15), encoded by HMPREF9098_RS09565 and unknown gene and HMPREF9098_RS05175.
- 2-Dehydro-3-deoxy-D-arabino-heptonate 7-phosphate → 3-Dehydroquinate + phosphate in the cytoplasm. 3-dehydroquinate synthase (EC 4.2.3.4), encoded by HMPREF9098_RS00420.
- 3-Dehydroquinate → 3-Dehydroshikimate + H2O in the cytoplasm. 3-dehydroquinate dehydratase, irreversible (EC 4.2.1.10), encoded by HMPREF9098_RS06355.
- 3-Dehydroshikimate + H+ + NADPH ⇌ NADP+ + Shikimate in the cytoplasm. shikimate dehydrogenase (EC 1.1.1.25), encoded by HMPREF9098_RS00725.
- ATP + Shikimate → ADP + H+ + Shikimate 5-phosphate in the cytoplasm. shikimate kinase (EC 2.7.1.71), encoded by HMPREF9098_RS00415.
- Phosphoenolpyruvate + Shikimate 5-phosphate ⇌ 5-O-(1-Carboxyvinyl)-3-phosphoshikimate + phosphate in the cytoplasm. 3-phosphoshikimate 1-carboxyvinyltransferase (EC 2.5.1.19), encoded by HMPREF9098_RS03960.
- 5-O-(1-Carboxyvinyl)-3-phosphoshikimate → chorismate + phosphate in the cytoplasm. chorismate synthase (EC 4.2.3.5), encoded by HMPREF9098_RS00305.
- chorismate → Prephenate in the cytoplasm. chorismate mutase (EC 5.4.99.5), no gene assigned.
- L-Arogenate + Oxaloacetate ⇌ L-aspartate + Prephenate in the cytoplasm. L-arogenate:2-oxoglutarate aminotransferase (EC 2.6.1.57), encoded by HMPREF9098_RS06300.
- H+ + Prephenate → CO2 + H2O + keto-phenylpyruvate in the cytoplasm. prephenate dehydratase (EC 4.2.1.51), encoded by HMPREF9098_RS03540.
- 2-Oxoglutarate + L-phenylalanine ⇌ L-glutamate + keto-phenylpyruvate in the cytoplasm. Phenylalanine Transaminase (EC 2.6.1.1, 2.6.1.42, 2.6.1.5, 2.6.1.57, 2.6.1.58, 2.6.1.9), encoded by HMPREF9098_RS06300 or (unknown gene and (HMPREF9098_RS02425 or HMPREF9098_RS02755)).

Genes: HMPREF9098_RS00305, HMPREF9098_RS09565, HMPREF9098_RS05175, HMPREF9098_RS00420, HMPREF9098_RS06355, HMPREF9098_RS06300, HMPREF9098_RS02425, HMPREF9098_RS02755, HMPREF9098_RS03540, HMPREF9098_RS03960, HMPREF9098_RS00725, HMPREF9098_RS00415

Subsystem: Phenylalanine metabolism